Organism: Erigeron canadensis
Source: MapMan bin assignment (PLAZA 5.0)

Genes assigned to this bin (1):
- ECA240G1812

MapMan bin: RNA biosynthesis > RNA polymerase III-dependent transcription > TFIIIc transcription factor complex > component TFC7/Tau55
Identifier: 15.4.4.5
Parent bin: RNA biosynthesis > RNA polymerase III-dependent transcription > TFIIIc transcription factor complex
